Gut microbiome atlas model msp_1124, a genome-scale metabolic model of unclassified Lachnospiraceae (metagenomic species pangenome msp_1124): subsystems with one or two reactions
The model file names no subsystems; reactions are grouped by the subsystem or pathway that their identifiers have in BiGG, VMH, KEGG or MetaCyc, so a group may be only a fragment of its pathway.

(aminomethyl)phosphonate degradation
1. Pyrophosphate phosphohydrolase, EC 3.6.1.1
   H2O + PPi -> 2 Phosphate + 2 H+  (cytosol)

Vitamin B6 metabolism
1. ATP:pyridoxal 5'-phosphotransferase, EC 2.7.1.35
   ATP + Pyridoxal -> ADP + Pyridoxal phosphate  (cytosol)
2. O-Phospho-4-hydroxy-L-threonine phospho-lyase (adding water), EC 4.2.3.1
   H2O + 4-(Phosphonooxy)-threonine -> Phosphate + H+ + 4-Hydroxy-L-threonine  (cytosol)

superoxide radicals degradation
1. Superoxide:superoxide oxidoreductase, EC 1.15.1.1
   2 O2- -> O2 + H2O2  (cytosol)

glucose and glucose-1-phosphate degradation
1. D-Glucose-1-phosphate phosphohydrolase, EC 3.1.3.10
   H2O + Glucose-1-phosphate -> Phosphate + D-Glucose + H+  (cytosol)

Taurine and hypotaurine metabolism
1. ATP:acetate phosphotransferase, EC 2.7.2.1, 2.7.2.15
   ADP + Acetylphosphate -> ATP + Acetate + H+  (cytosol)

D-Alanine metabolism
1. L-Alanine racemase, EC 5.1.1.1
   L-Alanine <-> D-Alanine  (cytosol)
2. D-Alanine:poly(ribitol phosphate) ligase (AMP-forming), EC 6.1.1.13
   ATP + D-Alanine + (Ribitol phosphate)n <-> PPi + AMP + O-D-Alanyl-poly(ribitol phosphate)  (cytosol)

Synthesis and degradation of ketone bodies
1. (S)-3-Hydroxy-3-methylglutaryl-CoA acetoacetate-lyase, EC 4.1.3.4
   HMG-CoA <-> Acetyl-CoA + Acetoacetate  (cytosol)
2. Succinyl-CoA:3-oxo-acid CoA-transferase, EC 2.8.3.5
   Succinyl-CoA + Acetoacetate <-> Succinate + Acetoacetyl-CoA  (cytosol)

Lysine degradation
1. L-Lysine carboxy-lyase, EC 4.1.1.18
   L-Lysine + H+ -> CO2 + Cadaverine  (cytosol)

Carbon fixation in photosynthetic organisms
1. D-Fructose 6-phosphate:D-glyceraldehyde-3-phosphate glycolaldehyde, EC 2.2.1.1
   D-fructose-6-phosphate + Glyceraldehyde3-phosphate <-> D-Xylulose5-phosphate + D-Erythrose4-phosphate  (cytosol)
2. Sedoheptulose 1,7-bisphosphate D-glyceraldehyde-3-phosphate-lyase, EC 4.1.2.13
   Sedoheptulose 1,7-bisphosphate <-> Glycerone-phosphate + D-Erythrose4-phosphate  (cytosol)

Inositol phosphate metabolism
1. myo-Inositol 1-phosphate phosphahydrolase, EC 3.1.3.25
   H2O + Inositol 1-phosphate -> Phosphate + H+ + L-Inositol  (cytosol)
2. myo-Inositol 4-phosphate phosphahydrolase, EC 3.1.3.25
   H2O + Inositol 4-phosphate -> Phosphate + H+ + L-Inositol  (cytosol)

Fatty acid elongation
1. Palmitoyl-CoA hydrolase, EC 3.1.2.2, 3.1.2.22
   H2O + Palmitoyl-CoA -> CoA + H+ + Palmitate  (cytosol)

Toluene degradation
1. 4-hydroxybenzaldehyde:NAD+ oxidoreductase, EC 1.2.1.28, 1.2.1.64, 1.2.1.67
   H2O + NAD + p-Hydroxybenzaldehyde -> NADH + 2 H+ + 4-Hydroxybenzoate  (cytosol)

succinoglycan biosynthesis
1. UDP galactose:undecaprenyl-phosphate galactose phosphotransferase, EC 2.7.8.6
   UDP-galactose + Undecaprenylphosphate <-> UMP + alpha-D-Galactosyl-diphosphoundecaprenol  (cytosol)

sedoheptulose bisphosphate bypass
1. ATP:Sedoheptulose 7-phosphate 1-phosphotransferase, EC 2.7.1.11
   ATP + Sedoheptulose7-phosphate -> ADP + Sedoheptulose 1,7-bisphosphate  (cytosol)

L-lysine biosynthesis I
1. L-Aspartate-4-semialdehyde hydro-lyase (adding pyruvate and, EC 4.2.1.52
   Pyruvate + L-Aspartate4-semialdehyde -> 2 H2O + H+ + Dihydrodipicolinate  (cytosol)

Pentose and glucuronate interconversions
1. D-Mannonate:NAD+ 5-oxidoreductase, EC 1.1.1.57
   NAD + D-Mannonate <-> NADH + H+ + D-Fructuronate  (cytosol)
2. D-mannonate hydro-lyase, EC 4.2.1.8
   D-Mannonate -> H2O + 2-keto-3-deoxygluconate  (cytosol)

Cyanoamino acid metabolism
1. amygdalin beta-glucosidase, EC 3.2.1.117
   H2O + (R)-Amygdalin -> D-Glucose + (R)-Prunasin  (cytosol)
2. (R)-Prunasin beta-D-glucohydrolase, EC 3.2.1.118
   H2O + (R)-Prunasin -> D-Glucose + Mandelonitrile  (cytosol)

Tyrosine metabolism
1. 4-Hydroxyphenylacetate:CoA ligase (AMP-forming), EC 6.2.1.30, 6.2.1.-
   ATP + CoA + H+ + 4-Hydroxyphenylacetate -> PPi + AMP + 4-Hydroxyphenylacetyl-CoA  (cytosol)

Aminobenzoate degradation
1. 4-Nitrophenyl phosphate phosphohydrolase, EC 3.1.3.1, 3.1.3.2, 3.1.3.41
   H2O + 4-Nitrophenyl phosphate -> Phosphate + H+ + PNP  (cytosol)

D-Arginine and D-ornithine metabolism
1. D-threo-2,4-diaminopentanoate:NADP+ oxidoreductase(phosphorylating), EC 1.2.1.12, 1.4.1.12
   H2O + NADP + 2,4-Diaminopentanoate <-> NADPH + NH3 + H+ + 2-Amino-4-oxopentanoate  (cytosol)

Selenocompound metabolism
1. Selenomethionine methanethiol-lyase (deaminating), EC 4.4.1.11
   H2O + Selenomethionine <-> NH3 + 2-Oxobutyrate + Methaneselenol  (cytosol)

lactose degradation II
1. 3-Ketolactose galactohydrolase, EC 3.2.1.23
   H2O + 3-Ketolactose -> beta-D-Glucose + 3-Keto-beta-D-galactose  (cytosol)

Phenylpropanoid biosynthesis
1. beta-D-Glucosyl-2-coumarinate glucohydrolase, EC 3.2.1.21
   H2O + beta-D-Glucosyl-2-coumarinate -> D-Glucose + 2-Coumarinate  (cytosol)
2. S-adenosyl-L-methionine:caffeoyl-CoA 3-O-methyltransferase, EC 2.1.1.104
   S-Adenosyl-L-methionine + 5-Hydroxyferuloyl-CoA <-> S-Adenosyl-homocysteine + H+ + Sinapoyl-CoA  (cytosol)

Chlorocyclohexane and chlorobenzene degradation
1. Chloroacetic acid halidohydrolase, EC 3.8.1.2, 3.8.1.3
   H2O + Chloroacetic acid <-> H+ + Cl- + Glycolate  (cytosol)

Polyketide sugar unit biosynthesis
1. rxn03807, EC 4.2.1.-, 4.2.1.159
   dTDP-4-oxo-6-deoxy-D-glucose -> H2O + dTDP-3,4-dioxo-2,6-dideoxy-D-glucose  (cytosol)
2. rxn04290, EC 4.2.1.-
   dTDP-4-oxo-6-deoxy-D-glucose -> H2O + H+ + dTDP 1-ester with (6R)-5,6-dihydro-4-hydroxy-6-methyl-5-oxo-2H-pyran  (cytosol)

poly(ribitol phosphate) wall teichoic acid biosynthesis I (B. subtilis)
1. UDP-N-acetyl-D-mannosamine:N-acetyl-beta-D-, EC 2.4.1.187
   UDP-N-acetyl-D-mannosamine + Undecaprenyl diphospho N-acetyl-glucosamine <-> UDP + N-Acetyl-beta-D-mannosaminyl-1,4-N-acetyl-D- glucosaminyldiphosphoundecaprenol  (cytosol)

acetyl-CoA fermentation to butanoate II
1. (S)-3-Hydroxybutanoyl-CoA:NADP+ oxidoreductase, EC 1.1.1.157
   NADPH + H+ + Acetoacetyl-CoA -> NADP + 3-Hydroxybutanoyl-CoA  (cytosol)

Biosynthesis of ansamycins
1. sedoheptulose-7-phosphate:D-glyceraldehyde-3-phosphate, EC 2.2.1.1
   ribose-5-phosphate + Aminofructose 6-phosphate -> Sedoheptulose7-phosphate + Iminoerythrose 4-phosphate  (cytosol)

colanic acid building blocks biosynthesis
1. rxn04865, EC 1.1.1.271
   GDP-4-dehydro-D-rhamnose <-> GDP-4-keto-6-L-deoxygalactose  (cytosol)

kojibiose degradation
1. 2-alpha-D-glucosyl-D-glucose:phosphate beta-D-glucosyltransferase, EC 2.4.1.230
   Phosphate + H+ + 2-alpha-D-Glucosyl-D-glucose <-> D-Glucose + beta-D-Glucose 1-phosphate  (cytosol)

oxalate degradation II
1. formyl-CoA:oxalate CoA-transferase, EC 2.8.3.16
   Oxalate + Formyl-CoA <-> Formate + Oxalyl-CoA  (cytosol)

long-chain fatty acid activation
1. fatty-acid--CoA ligase (tetradecanoate), EC 6.2.1.3
   ATP + CoA + H+ + Myristic acid -> PPi + AMP + Myristoyl-CoA  (cytosol)

N-Glycan biosynthesis
1. GDPmannose:dolichyl-phosphate O-beta-D-mannosyltransferase, EC 2.4.1.83
   GDP-mannose + Dolichyl phosphate <-> GDP + Dolichyl phosphate D-mannose  (cytosol)

S-adenosyl-L-methionine cycle I
1. S-(5-deoxy-D-ribos-5-yl)-L-homocysteine homocysteine-lyase, EC 4.4.1.21
   S-Ribosylhomocysteine -> Homocysteine + 4-5-dihydroxy-2-3-pentanedione  (cytosol)

Glycosphingolipid biosynthesis - ganglio series
1. N-Acetyl-D-galactosaminyl-(N-acetylneuraminyl)-D-galactosyl-D-, EC 3.2.1.52
   H2O + GM2 -> N-Acetyl-D-chondrosamine + GM3  (cytosol)

Penicillin and cephalosporin biosynthesis
1. Penicillin hydrolase, EC 3.5.2.6
   H2O + Penam -> H+ + Penicilloic acid  (cytosol)

UREA CYCLE
1. rxn07456, EC 6.3.5.5
   2 ATP + NH3 + H2CO3 -> 2 ADP + Phosphate + H+ + Carbamoylphosphate  (cytosol)

Ascorbate and aldarate metabolism
1. rxn07489, EC 3.1.3.-
   H2O + L-Galactose 1-phosphate -> Phosphate + H+ + L-Galactose  (cytosol)

superpathway of branched chain amino acid biosynthesis
1. ketol-acid reductoisomerase (2-Acetolactate), EC 1.1.1.86
   NADPH + H+ + 2-Aceto-2-hydroxybutanoate -> NADP + 2,3-Dihydroxy-3-methylvalerate  (cytosol)

superpathway of phospholipid biosynthesis I (bacteria)
1. stearoyl-glycerol-3-phosphate O-acyltransferase, EC 2.3.1.15
   Glycerol-3-phosphate + strcoa -> CoA + 1-octadecanoyl-sn-glycerol 3-phosphate  (cytosol)

Drug metabolism - other enzymes
1. ATP:5-fluorouridine 5'-phosphotransferase, EC 2.7.1.48
   ATP + 5-Fluorouridine <-> ADP + 5-Fluorouridine monophosphate  (cytosol)
2. 6-thioxanthine 5'-monophosphate:L-glutamine amido-ligase, EC 6.3.5.2
   PPi + AMP + L-Glutamate + H+ + 6-Thioguanosine monophosphate -> H2O + ATP + L-Glutamine + 6-Thioxanthine 5'-monophosphate  (cytosol)

Retinol metabolism
1. phosphatidylcholine:retinol O-acyltransferase, EC 2.3.1.135
   Retinol + Lecithin <-> 3-Lysolecithin + Retinyl ester  (cytosol)
2. phosphatidylcholine:retinol O-acyltransferase, EC 2.3.1.135
   11-cis-Retinol + Palmitoylphosphatidylcholine <-> 11-cis-Retinyl palmitate + 3-Lysolecithin  (cytosol)

ATP biosynthesis
1. ATP synthase (four protons for one ATP) (periplasm), EC 3.6.3.14, 7.1.2.2
   ADP [cytosol] + Phosphate [cytosol] + 4 H+ [extracellularC] -> H2O [cytosol] + ATP [cytosol] + 3 H+ [cytosol]

L-leucine degradation I
1. 4-Methyl-2-oxopentanoate:NAD+ oxidoreductase, EC 1.2.1.25
   ADP + Phosphate + Isovaleryl-CoA -> ATP + CoA + Isovaleric acid  (cytosol)